Organism: Enterobacter cloacae subsp. cloacae ATCC 13047. Proteins placed by automatic annotation (unreviewed entries).

Sub-pathway: phosphatidylethanolamine from CDP-diacylglycerol
Step 2 of 2: phosphatidylserine decarboxylase (EC 4.1.1.65). Genes: psd (ECL_00561, A0A0H3CHV5)
  a 1,2-diacyl-sn-glycero-3-phospho-L-serine + H(+) = a 1,2-diacyl-sn-glycero-3-phosphoethanolamine + CO2 [RHEA:20828]

Pathway: phosphatidylethanolamine biosynthesis (phospholipid metabolism) in Enterobacter cloacae subsp. cloacae ATCC 13047.
